Pathway: One carbon pool by folate - Pseudomonas psychrophila
KEGG pathway ppsh00670
Organism: Pseudomonas psychrophila (Prokaryotes > Bacteria > other Gammaproteobacteria > Pseudomonas)
The steps and any description are KEGG's general ones. This genome's genes are matched to them by orthology.
Class: Metabolism > Metabolism of cofactors and vitamins

Betaine biosynthesis, choline => betaine (module M00555, complete in this genome):
(1) Choline => Betaine aldehyde. Choline + Acceptor <=> Betaine aldehyde + Reduced acceptor (R01025, EC 1.1.99.1). Catalysed by choline dehydrogenase: betA (G5J76_04700).
(2) Betaine aldehyde => Betaine. Betaine aldehyde + NAD+ + H2O <=> Betaine + NADH + 2 H+ (R02565, EC 1.2.1.8). Catalysed by betaine-aldehyde dehydrogenase: betB (G5J76_04705). Alternatively: Betaine aldehyde + NADP+ + H2O <=> Betaine + NADPH + 2 H+ (R02566, EC 1.2.1.8). Catalysed by betaine-aldehyde dehydrogenase: betB.

C1-unit interconversion, prokaryotes (module M00140, partly present):
(1) Tetrahydrofolate <=> 5,10-Methylenetetrahydrofolate. 5,10-Methylenetetrahydrofolate + Glycine + H2O <=> Tetrahydrofolate + L-Serine (R00945, EC 2.1.2.1). Catalysed by glycine hydroxymethyltransferase: G5J76_04840, G5J76_06310.
(2) 5,10-Methylenetetrahydrofolate <=> 5,10-Methenyltetrahydrofolate. 5,10-Methylenetetrahydrofolate + NADP+ <=> 5,10-Methenyltetrahydrofolate + NADPH (R01220, EC 1.5.1.5). Catalysed by methylenetetrahydrofolate dehydrogenase (NADP+) / methenyltetrahydrofolate cyclohydrolase: folD (G5J76_20010).
(3) 5,10-Methenyltetrahydrofolate <=> 10-Formyltetrahydrofolate. 5,10-Methenyltetrahydrofolate + H2O <=> 10-Formyltetrahydrofolate + H+ (R01655, EC 3.5.4.9). Catalysed by methylenetetrahydrofolate dehydrogenase (NADP+) / methenyltetrahydrofolate cyclohydrolase: folD.
(4) 10-Formyltetrahydrofolate <=> Tetrahydrofolate. Reaction R00943. No gene is listed for this step.

Methionine degradation (module M00035, partly present):
(1) L-Methionine => S-Adenosyl-L-methionine. Orthophosphate + Diphosphate + S-Adenosyl-L-methionine <=> ATP + L-Methionine + H2O (R00177, EC 2.5.1.6). Catalysed by S-adenosylmethionine synthetase: G5J76_04615.
(2) S-Adenosyl-L-methionine => S-Adenosyl-L-homocysteine. S-Adenosyl-L-methionine + DNA cytosine <=> S-Adenosyl-L-homocysteine + 5-Methylcytosine in DNA (R04858, EC 2.1.1.37). Catalysed by DNA (cytosine-5)-methyltransferase 1: G5J76_07280.
(3) S-Adenosyl-L-homocysteine => L-Homocysteine. S-Adenosyl-L-homocysteine + H2O <=> Adenosine + L-Homocysteine (R00192, EC 3.13.2.1). Catalysed by adenosylhomocysteinase: G5J76_04510.
(4) L-Serine + L-Homocysteine => L-Cystathionine. Reaction R01290. No gene is listed for this step.

Further reactions:
- 5-Methyltetrahydrofolate <=> Tetrahydrofolate. 5-Methyltetrahydrofolate + L-Homocysteine <=> Tetrahydrofolate + L-Methionine (R00946, EC 2.1.1.13). Catalysed by 5-methyltetrahydrofolate--homocysteine methyltransferase: metH (G5J76_14045).
- Tetrahydrofolate <=> 5,10-Methylenetetrahydrofolate. [Protein]-S8-aminomethyldihydrolipoyllysine + Tetrahydrofolate <=> Dihydrolipoylprotein + 5,10-Methylenetetrahydrofolate + Ammonia (R04125, EC 2.1.2.10). Catalysed by glycine cleavage system T protein (aminomethyltransferase): gcvT (G5J76_02050), gcvT (G5J76_21310).
- 5,10-Methylenetetrahydrofolate <=> Dihydrofolate. dUMP + 5,10-Methylenetetrahydrofolate <=> Dihydrofolate + dTMP (R02101, EC 2.1.1.45). Catalysed by thymidylate synthase: G5J76_04160.
- Dihydrofolate <=> Tetrahydrofolate. Tetrahydrofolate + NAD+ <=> Dihydrofolate + NADH + H+ (R00936, EC 1.5.1.3). Catalysed by dihydrofolate reductase: G5J76_04215; dihydromonapterin reductase / dihydrofolate reductase: folM (G5J76_22495).
- Dihydrofolate <=> Tetrahydrofolate. Tetrahydrofolate + NADP+ <=> Dihydrofolate + NADPH + H+ (R00939, EC 1.5.1.3). Catalysed by dihydrofolate reductase: G5J76_04215; dihydromonapterin reductase / dihydrofolate reductase: folM.
- 5,10-Methylenetetrahydrofolate => 5-Methyltetrahydrofolate. 5-Methyltetrahydrofolate + NAD+ <=> 5,10-Methylenetetrahydrofolate + NADH + H+ (R07168, EC 1.5.1.54). Catalysed by methylenetetrahydrofolate reductase (NADH): metF (G5J76_04515).
- 5,10-Methenyltetrahydrofolate => Folinic acid. Folinic acid <=> 5,10-Methenyltetrahydrofolate + H2O (R02300, EC 2.1.2.10). Catalysed by glycine cleavage system T protein (aminomethyltransferase): gcvT.
- Folinic acid => 5,10-Methenyltetrahydrofolate. ATP + Folinic acid + H+ <=> ADP + Orthophosphate + 5,10-Methenyltetrahydrofolate (R02301, EC 6.3.3.2). Catalysed by 5-formyltetrahydrofolate cyclo-ligase: G5J76_02100.
- 5,10-Methenyltetrahydrofolate => Tetrahydrofolate. 5'-Phosphoribosylglycinamide + 5,10-Methenyltetrahydrofolate + H2O <=> 5'-Phosphoribosyl-N-formylglycinamide + Tetrahydrofolate (R04326, EC 2.1.2.2). Catalysed by phosphoribosylglycinamide formyltransferase 1: purN (G5J76_08660).
- 10-Formyltetrahydrofolate => Tetrahydrofolate. 10-Formyltetrahydrofolate + H2O <=> Formate + Tetrahydrofolate (R00944, EC 3.5.1.10). Catalysed by formyltetrahydrofolate deformylase: purU (G5J76_04865), purU (G5J76_20415).
- 10-Formyltetrahydrofolate <=> Tetrahydrofolate. 10-Formyltetrahydrofolate + 5'-Phosphoribosylglycinamide <=> Tetrahydrofolate + 5'-Phosphoribosyl-N-formylglycinamide (R04325, EC 2.1.2.2). Catalysed by phosphoribosylglycinamide formyltransferase 1: purN.
- 10-Formyltetrahydrofolate <=> Tetrahydrofolate. 10-Formyltetrahydrofolate + 1-(5'-Phosphoribosyl)-5-amino-4-imidazolecarboxamide <=> Tetrahydrofolate + 1-(5'-Phosphoribosyl)-5-formamido-4-imidazolecarboxamide (R04560, EC 2.1.2.3). Catalysed by phosphoribosylaminoimidazolecarboxamide formyltransferase / IMP cyclohydrolase: purH (G5J76_00355).
- Folate => Tetrahydrofolate. Tetrahydrofolate + 2 NAD+ <=> Folate + 2 NADH + 2 H+ (R00937, EC 1.5.1.3). Catalysed by dihydrofolate reductase: G5J76_04215.
- Folate => Tetrahydrofolate. Tetrahydrofolate + 2 NADP+ <=> Folate + 2 NADPH + 2 H+ (R00940, EC 1.5.1.3). Catalysed by dihydrofolate reductase: G5J76_04215.
- Folate <=> Dihydrofolate. Dihydrofolate + NAD+ <=> Folate + NADH + H+ (R02235, EC 1.5.1.3). Catalysed by dihydrofolate reductase: G5J76_04215.
- Folate <=> Dihydrofolate. Dihydrofolate + NADP+ <=> Folate + NADPH + H+ (R02236, EC 1.5.1.3). Catalysed by dihydrofolate reductase: G5J76_04215.

Other genes on the map:
- gcvP (G5J76_21300): aminomethyl-transferring glycine dehydrogenase [K00281; EC 1.4.4.2]
- lpdA (G5J76_11135): dihydrolipoyl dehydrogenase [K00382; EC 1.8.1.4]
- lpdA (G5J76_18250): dihydrolipoyl dehydrogenase [K00382; EC 1.8.1.4]
- gcvH (G5J76_02045): glycine cleavage system protein GcvH [K02437]
- gcvH (G5J76_21295): glycine cleavage system protein GcvH [K02437]

Compounds on the reference map, across all species:
ATP; S-Adenosyl-L-methionine; S-Adenosyl-L-homocysteine; Glycine; L-Serine; L-Methionine; L-Cysteine; Tetrahydrofolate; Choline; 5,10-Methylenetetrahydrofolate; L-Homocysteine; Adenosine; Sarcosine; 10-Formyltetrahydrofolate; dTMP; dUMP; Dihydrofolate; 5-Methyltetrahydrofolate; 5,10-Methenyltetrahydrofolate; Folate; Betaine aldehyde; 5-Formiminotetrahydrofolate; Betaine; N,N-Dimethylglycine; L-Cystathionine; Folinic acid

Modules complete in this genome:
- Tetrahydrofolate biosynthesis, GTP => THF (M00126)
- Betaine biosynthesis, choline => betaine (M00555)
- Glycine cleavage system (M00621)

Related pathways:
- Glycine, serine and threonine metabolism; Cysteine and methionine metabolism; Folate biosynthesis
